Photobacterium_phosphoreum_MAG_01_testmultiplegenomes (TheMEMOLab/SalmonMicrobialGenomeAtlas_SMGA), a genome-scale metabolic model of Photobacterium phosphoreum: subsystems with one or two reactions
The model file names no subsystems; reactions are grouped by the subsystem or pathway that their identifiers have in BiGG, VMH, KEGG or MetaCyc, so a group may be only a fragment of its pathway.

(aminomethyl)phosphonate degradation
- H2O + Diphosphate => H+ + 2 Phosphate in the cytosol. diphosphate phosphohydrolase (EC 3.6.1.1), encoded by Photobacterium_phosphoreum_MAG_01__testmultiplegenomes.RAST.CDS.1125.

iron reduction and absorption
- H+ + NAD+ + 2 Fe2+ <=> NADH + 2 Iron (Fe3+) in the cytosol. Fe2 plus NAD plus oxidoreductase (EC 1.16.1.7), encoded by unknown gene.

Nitrogen metabolism
- H+ + Bicarbonate <=> H2O + CO2 in the cytosol. carbonate hydro lyase carbon dioxide forming (EC 4.2.1.1), encoded by Photobacterium_phosphoreum_MAG_01__testmultiplegenomes.RAST.CDS.1027 or Photobacterium_phosphoreum_MAG_01__testmultiplegenomes.RAST.CDS.387.
- 2 H+ + cbmt => CO2 + Ammonium in the cytosol. carbamate hydro lyase (EC 3.5.1.110, 4.2.1.104), encoded by unknown gene.

pyruvate fermentation to acetate and lactate I
- Pyruvate + NAD+ + CoA => CO2 + NADH + Acetyl-CoA in the cytosol. pyruvate NAD plus 2 oxidoreductase CoA acetylating (EC 1.2.1.-, 1.2.1.M10, 1.2.4.1), encoded by Photobacterium_phosphoreum_MAG_01__testmultiplegenomes.RAST.CDS.1179 or Photobacterium_phosphoreum_MAG_01__testmultiplegenomes.RAST.CDS.1040 or (Photobacterium_phosphoreum_MAG_01__testmultiplegenomes.RAST.CDS.1180 or Photobacterium_phosphoreum_MAG_01__testmultiplegenomes.RAST.CDS.1041).

Phenylalanine metabolism
- NAD+ + CoA + Acetaldehyde <=> H+ + NADH + Acetyl-CoA in the cytosol. acetaldehyde NAD plus oxidoreductase CoA acetylating (EC 1.2.1.10), encoded by Photobacterium_phosphoreum_MAG_01__testmultiplegenomes.RAST.CDS.325.
- 4 H+ + NAD+ + (3S)-3-Hydroxyadipyl-CoA <=> NADH + 3-Oxoadipyl-CoA in the cytosol. S 3 hydroxyacyl CoA NAD plus oxidoreductase (EC 1.1.1.157, 1.1.1.35), encoded by Photobacterium_phosphoreum_MAG_01__testmultiplegenomes.RAST.CDS.854.

Taurine and hypotaurine metabolism
- Phosphate + Acetyl-CoA <=> CoA + Acetyl phosphate in the cytosol. acetyl CoA phosphate acetyltransferase (EC 2.3.1.8), encoded by Photobacterium_phosphoreum_MAG_01__testmultiplegenomes.RAST.CDS.1323.
- ATP + Acetate <=> ADP + Acetyl phosphate in the cytosol. ATP acetate phosphotransferase (EC 2.7.2.1, 2.7.2.15), encoded by Photobacterium_phosphoreum_MAG_01__testmultiplegenomes.RAST.CDS.1322.

Pentose and glucuronate interconversions
- UTP + D-Glucose 1-phosphate => Diphosphate + UDPglucose in the cytosol. UTP alpha D glucose 1 phosphate uridylyltransferase (EC 2.7.7.9), encoded by unknown gene.

D-Alanine metabolism
- L-Alanine <=> D-Alanine in the cytosol. alanine racemase (EC 5.1.1.1), encoded by Photobacterium_phosphoreum_MAG_01__testmultiplegenomes.RAST.CDS.302.

Carbon fixation pathways in prokaryotes
- H+ + FAD + Succinate => Fumarate + FADH2 in the cytosol. Succinate acceptor oxidoreductase (EC 1.3.99.1), encoded by Photobacterium_phosphoreum_MAG_01__testmultiplegenomes.RAST.CDS.391 or Photobacterium_phosphoreum_MAG_01__testmultiplegenomes.RAST.CDS.392.
- NADPH + Propenoyl-CoA <=> NADP+ + Propanoyl-CoA in the cytosol. propanoyl CoA NADP plus 2 oxidoreductase (EC 1.3.1.-, 1.3.1.84), encoded by Photobacterium_phosphoreum_MAG_01__testmultiplegenomes.RAST.CDS.856.

Inositol phosphate metabolism
- H2O + 1D-myo-Inositol 1-phosphate => Phosphate + Myo-Inositol in the cytosol. 1D myo Inositol 1 phosphate phosphohydrolase (EC 3.1.3.25), encoded by Photobacterium_phosphoreum_MAG_01__testmultiplegenomes.RAST.CDS.51.
- H2O + 1D-myo-Inositol 4-phosphate => Phosphate + Myo-Inositol in the cytosol. 1D myo Inositol 4 phosphate phosphohydrolase (EC 3.1.3.25), encoded by Photobacterium_phosphoreum_MAG_01__testmultiplegenomes.RAST.CDS.51.

Butanoate metabolism
- ATP + CoA + Acetoacetate => H+ + Diphosphate + AMP + Acetoacetyl-CoA in the cytosol. Acetoacetate CoA ligase AMP forming (EC 6.2.1.16), encoded by Photobacterium_phosphoreum_MAG_01__testmultiplegenomes.RAST.CDS.1089.

superpathway of (Kdo)2-lipid A biosynthesis
- D-Ribulose 5-phosphate => D-Arabinose 5-phosphate in the cytosol. D arabinose 5 phosphate aldose ketose isomerase (EC 5.3.1.13), encoded by unknown gene.

sedoheptulose bisphosphate bypass
- ATP + Sedoheptulose 7-phosphate => H+ + ADP + Sedoheptulose 1,7-bisphosphate in the cytosol. ATP Sedoheptulose 7 phosphate 1 phosphotransferase (EC 2.7.1.11), encoded by Photobacterium_phosphoreum_MAG_01__testmultiplegenomes.RAST.CDS.175.

L-lysine biosynthesis I
- Pyruvate + L-Aspartate 4-semialdehyde => 2 H2O + H+ + 2,3-Dihydrodipicolinate in the cytosol. L Aspartate 4 semialdehyde hydro lyase adding pyruvate and cyclizing (EC 4.2.1.52), encoded by Photobacterium_phosphoreum_MAG_01__testmultiplegenomes.RAST.CDS.653.

beta-Alanine metabolism
- ATP + pant_R + Beta-Alanine => 2 H+ + Diphosphate + AMP + pnto_R in the cytosol. Pantoate beta alanine ligase AMP forming (EC 6.3.2.1), encoded by Photobacterium_phosphoreum_MAG_01__testmultiplegenomes.RAST.CDS.1024.

Fructose and mannose metabolism
- D-Fructose 1-phosphate <=> Dihydroxyacetone phosphate + D-Glyceraldehyde in the cytosol. D Fructose 1 phosphate D glyceraldehyde 3 phosphate lyase (EC 4.1.2.13), encoded by Photobacterium_phosphoreum_MAG_01__testmultiplegenomes.RAST.CDS.330.

Galactose metabolism
- ATP + D-Tagatose 6-phosphate <=> H+ + ADP + D-Tagatose 1,6-biphosphate in the cytosol. ATP D tagatose 6 phosphate 1 phosphotransferase (EC 2.7.1.11, 2.7.1.144, 2.7.1.56), encoded by Photobacterium_phosphoreum_MAG_01__testmultiplegenomes.RAST.CDS.175.
- Galactitol + nprsphis <=> Galactitol 1-phosphate + phis in the cytosol. Protein Npai phosphohistidine sugar Npai phosphotransferase (EC 2.7.1.69), encoded by Photobacterium_phosphoreum_MAG_01__testmultiplegenomes.RAST.CDS.1133.

Selenocompound metabolism
- ATP + H2O + Selenide => 2 H+ + Phosphate + AMP + Selenophosphate in the cytosol. ATP selenide water phosphotransferase (EC 2.7.9.3), encoded by Photobacterium_phosphoreum_MAG_01__testmultiplegenomes.RAST.CDS.554.

Cyanoamino acid metabolism
- L-Glutamate + L-3-Cyanoalanine <=> H2O + Gamma-Glutamyl-beta-cyanoalanine in the cytosol. 5 Glutamyl peptide amino acid 5 glutamyltransferase (EC 2.3.2.2), encoded by Photobacterium_phosphoreum_MAG_01__testmultiplegenomes.RAST.CDS.974.

Tryptophan metabolism
- 2 Amino 3 carboxymuconate semialdehyde => H2O + Quinolinate in the cytosol. R04293, encoded by unknown gene.

rubber biosynthesis
- Isopentenyl diphosphate + Farnesyl diphosphate => H+ + Diphosphate + Trans,trans,cis-Geranylgeranyl diphosphate in the cytosol. Farnesyl diphosphate Isopentenyl diphosphate farnesyl cistransferase (EC 2.5.1.-), encoded by Photobacterium_phosphoreum_MAG_01__testmultiplegenomes.RAST.CDS.522.

formaldehyde oxidation II (glutathione-dependent)
- NADP+ + Hydroxymethylglutathione <=> H+ + NADPH + S-Formylglutathione in the cytosol. S hydroxymethylglutathione NADP plus oxidoreductase (EC 1.1.1.284), encoded by Photobacterium_phosphoreum_MAG_01__testmultiplegenomes.RAST.CDS.749.

adenosylcobalamin biosynthesis II (aerobic)
- S-Adenosyl-L-methionine + Uroporphyrinogen III <=> H+ + S-Adenosyl-L-homocysteine + pre1 in the cytosol. S adenosyl L methionine uroporphyrinogen III C methyltransferase (EC 2.1.1.107), encoded by Photobacterium_phosphoreum_MAG_01__testmultiplegenomes.RAST.CDS.270.
- S-Adenosyl-L-methionine + pre1 <=> S-Adenosyl-L-homocysteine + Dihydrosirohydrochlorin in the cytosol. S adenosyl L methionine precorrin 1 C methyltransferase (EC 2.1.1.107), encoded by Photobacterium_phosphoreum_MAG_01__testmultiplegenomes.RAST.CDS.270.

ophiobolin F biosynthesis
- Isopentenyl diphosphate + Geranylgeranyl diphosphate => H+ + Diphosphate + All trans Pentaprenyl diphosphate in the cytosol. geranylgeranyl diphosphate isopentenyl diphosphate transtransferase (EC 2.5.1.81), encoded by Photobacterium_phosphoreum_MAG_01__testmultiplegenomes.RAST.CDS.1118.

glycerol degradation I
- Glycerol [cytosol] <=> Glycerol [extracellular space]. RXN0 1683cemaizeexpGLYCEROL, encoded by Photobacterium_phosphoreum_MAG_01__testmultiplegenomes.RAST.CDS.183.

long-chain fatty acid activation
- ATP + CoA + Tetradecanoate (n-C14:0) => H+ + Diphosphate + AMP + Tetradecanoyl-CoA (n-C14:0CoA) in the cytosol. acyl coenzyme A ligase (EC 6.2.1.3), encoded by Photobacterium_phosphoreum_MAG_01__testmultiplegenomes.RAST.CDS.1089.
- ATP + CoA + Octadecanoate (n-C18:0) => H+ + Diphosphate + AMP + Stearoyl-CoA (n-C18:0CoA) in the cytosol. acyl coenzyme A ligase (EC 6.2.1.3), encoded by Photobacterium_phosphoreum_MAG_01__testmultiplegenomes.RAST.CDS.1089.

S-adenosyl-L-methionine cycle I
- S-Ribosyl-L-homocysteine => 4,5-dihydroxy-2,3-pentanedione + L-Homocysteine in the cytosol. S ribosylhomocysteine lyase (EC 4.4.1.21), encoded by Photobacterium_phosphoreum_MAG_01__testmultiplegenomes.RAST.CDS.1286.

9-decynoate biosynthesis
- ATP + ACP + Decanoate (n-C10:0) => H+ + Diphosphate + AMP + Decanoyl-ACP (n-C10:0ACP) in the cytosol. acyl acyl carrier protein synthetase n C10 0 (EC 6.2.1.20), encoded by Photobacterium_phosphoreum_MAG_01__testmultiplegenomes.RAST.CDS.585.

ATP biosynthesis
- ADP [cytosol] + Phosphate [cytosol] + 4 H+ [extracellular space] <=> ATP [cytosol] + H2O [cytosol] + 3 H+ [cytosol]. F1 ATPase (EC 3.6.3.14, 7.1.2.2), encoded by Photobacterium_phosphoreum_MAG_01__testmultiplegenomes.RAST.CDS.889 or Photobacterium_phosphoreum_MAG_01__testmultiplegenomes.RAST.CDS.888 or (Photobacterium_phosphoreum_MAG_01__testmultiplegenomes.RAST.CDS.893 and Photobacterium_phosphoreum_MAG_01__testmultiplegenomes.RAST.CDS.890 and Photobacterium_phosphoreum_MAG_01__testmultiplegenomes.RAST.CDS.894 and Photobacterium_phosphoreum_MAG_01__testmultiplegenomes.RAST.CDS.891 and Photobacterium_phosphoreum_MAG_01__testmultiplegenomes.RAST.CDS.892 and Photobacterium_phosphoreum_MAG_01__testmultiplegenomes.RAST.CDS.886) or Photobacterium_phosphoreum_MAG_01__testmultiplegenomes.RAST.CDS.887.

glycerol-3-phosphate to cytochrome bo oxidase electron transfer
- Glycerol 3-phosphate + Ubiquinone-8 => Dihydroxyacetone phosphate + Ubiquinol-8 in the cytosol. sn glycerol 3 phosphate ubiquinone 8 oxidoreductase (EC 1.1.5.3, 1.1.99.5), encoded by Photobacterium_phosphoreum_MAG_01__testmultiplegenomes.RAST.CDS.100.
- Glycerol 3-phosphate + 2-Demethylmenaquinone 8 => Dihydroxyacetone phosphate + 2-Demethylmenaquinol 8 in the cytosol. anaerobic glycerol 3 phosphate dehydrogenase (EC 1.1.5.3, 1.1.99.5), encoded by Photobacterium_phosphoreum_MAG_01__testmultiplegenomes.RAST.CDS.100.

Lipid A-core biosynthesis (E. coli K-12)
- 3 H+ + ADP-L-glycero-D-manno-heptose + KDO(2)-lipid (A) <=> ADP + Heptosyl-kdo2-lipidA in the cytosol. RXN0 5118c (EC 2.4.-.-), encoded by Photobacterium_phosphoreum_MAG_01__testmultiplegenomes.RAST.CDS.149.
- ADP-L-glycero-D-manno-heptose + Heptosyl-kdo2-lipidA => ADP + Heptosyl-heptosyl-kdo2-lipidA in the cytosol. RXN0 5061c (EC 2.-.-.-), encoded by unknown gene.

aerobic respiration I (cytochrome c)
- H+ + NADH + Ubiquinone-8 => NAD+ + Ubiquinol-8 in the cytosol. dihydronicotinamide adenine dinucleotide coenzyme Q reductase (EC 1.6.5.2, 1.6.5.3, 1.6.5.9), encoded by Photobacterium_phosphoreum_MAG_01__testmultiplegenomes.RAST.CDS.843.
- Succinate + Ubiquinone-8 => Fumarate + Ubiquinol-8 in the cytosol. fumarate reductase complex ie FRD involved in anaerobic respiration repressed in aerobic respiration (EC 1.3.5.1, 1.3.99.1), encoded by Photobacterium_phosphoreum_MAG_01__testmultiplegenomes.RAST.CDS.389 or (Photobacterium_phosphoreum_MAG_01__testmultiplegenomes.RAST.CDS.392 and Photobacterium_phosphoreum_MAG_01__testmultiplegenomes.RAST.CDS.391) or Photobacterium_phosphoreum_MAG_01__testmultiplegenomes.RAST.CDS.390.

superpathway of phospholipid biosynthesis I (bacteria)
- Glycerol 3-phosphate + Stearoyl-CoA (n-C18:0CoA) => CoA + 1-octadecanoyl-sn-glycerol 3-phosphate in the cytosol. acyl CoA sn glycerol 3 phosphate 1 O acyltransferase (EC 2.3.1.15), encoded by Photobacterium_phosphoreum_MAG_01__testmultiplegenomes.RAST.CDS.104.

biotin biosynthesis I
- 3-Hydroxyglutaryl-ACP-methyl-ester => H2O + Enoylglutaryl-ACP-methyl-esters in the cytosol. RXN 11477c (EC 4.2.1.59), encoded by Photobacterium_phosphoreum_MAG_01__testmultiplegenomes.RAST.CDS.529.
- 3-hydroxypimeloyl-ACP-methyl-esters => H2O + Enoylpimeloyl-ACP-methyl-esters in the cytosol. RXN 11481c (EC 4.2.1.59), encoded by Photobacterium_phosphoreum_MAG_01__testmultiplegenomes.RAST.CDS.529.

thiamine diphosphate biosynthesis I (E. coli)
- 2 H+ + 2-Methyl-4-amino-5-hydroxymethylpyrimidine diphosphate + 2-[(2R,5Z)-2-Carboxy-4-methylthiazol-5(2H)-ylidene]ethyl phosphate => Diphosphate + CO2 + Thiamin monophosphate in the cytosol. thiamin phosphate synthase (EC 2.5.1.3), encoded by Photobacterium_phosphoreum_MAG_01__testmultiplegenomes.RAST.CDS.1011.

lipoate biosynthesis and incorporation III (Bacillus)
- Octanoyl-ACP (n-C8:0ACP) + Gcv-H <=> H+ + ACP + N(6)-octanoyl-L-lysine residue in the cytosol. octanoyl GcvH transferase (EC 2.3.1.181), encoded by Photobacterium_phosphoreum_MAG_01__testmultiplegenomes.RAST.CDS.656.

L-lysine degradation VII
- Hydrogen peroxide + 6-Amino-2-oxohexanoate => H2O + CO2 + 5-Aminopentanoate in the cytosol. RXN 8243c, encoded by unknown gene.

thiazole biosynthesis II (aerobic bacteria)
- Diphosphate + Adenylated-ThiS-Proteins => ATP + C-terminal Gly-Gly residue in the cytosol. ATP ThiS adenylyltransferase (EC 2.7.7.73, 2.7.7.M15), encoded by Photobacterium_phosphoreum_MAG_01__testmultiplegenomes.RAST.CDS.1010.
- 2 H2O + H+ + 2-[(2R,5Z)-2-Carboxy-4-methylthiazol-5(2H)-ylidene]ethyl phosphate + C-terminal Gly-Gly residue => 1-deoxy-D-xylulose 5-phosphate + imogly + C-terminal Gly-NH-CH(2)-C(O)SH residue in the cytosol. thiazole synthase (EC 2.8.1.10), encoded by Photobacterium_phosphoreum_MAG_01__testmultiplegenomes.RAST.CDS.1008.

thiazole biosynthesis I (facultative anaerobic bacteria)
- NADPH + S-Adenosyl-L-methionine + L-Tyrosine <=> NADP+ + L-Methionine + 5'-Deoxyadenosine + imogly + P-Cresol in the cytosol. R_rxn42709 (EC 4.1.99.19), encoded by Photobacterium_phosphoreum_MAG_01__testmultiplegenomes.RAST.CDS.1007.

methylerythritol phosphate pathway I
- H2O + 1-hydroxy-2-methyl-2-(E)-butenyl 4-diphosphate + Oxidized-flavodoxins <=> 2 H+ + 2-C-methyl-D-erythritol 2,4-cyclodiphosphate + Reduced-flavodoxins in the cytosol. R_rxn43581 (EC 1.17.7.3), encoded by Photobacterium_phosphoreum_MAG_01__testmultiplegenomes.RAST.CDS.34.

methanogenesis from H2 and CO2
- H2O + 2 Oxidized ferredoxin + Formyl-methanofurans <=> H+ + CO2 + 2 Reduced ferredoxin + Methanofurans in the cytosol. R_rxn46184 (EC 1.2.7.12), encoded by Photobacterium_phosphoreum_MAG_01__testmultiplegenomes.RAST.CDS.64.

prenylated FMNH2 biosynthesis
- Reduced FMN + DMAP <=> Phosphate + 3,3,4,5-tetramethyl-7-[(2S,3S,4R)-2,3,4-trihydroxy-5-(phosphonatooxy)pentyl]-2,3-dihydro-1H,7H-naphtho[1,8-fg]pteridine-9,11(8H,10H)-dione in the cytosol. R_rxn46694 (EC 2.5.1.129), encoded by Photobacterium_phosphoreum_MAG_01__testmultiplegenomes.RAST.CDS.1122.